Lipid metabolism > sphingolipid biosynthesis > ceramide synthase (LOH)
Sorghum bicolor, MapMan bin assignment (PLAZA 5.0)

Identifier: 5.4.6
Parent bin: Lipid metabolism > sphingolipid biosynthesis

Genes assigned to this bin (4):
LOC8065380 LOC8070567 LOC8077702 LOC8078808
